FAD biosynthesis in Sphingomonas pokkalii

Class: Cofactor biosynthesis. Proteins placed by automatic annotation (unreviewed entries).

Sub-pathway: FAD from FMN
Step 1 of 1: FAD synthase (EC 2.7.7.2); riboflavin kinase (EC 2.7.1.26). Genes: DD559_13940 (A0A2U0SG00)
  FMN + ATP + H(+) = FAD + diphosphate [RHEA:17237]
  riboflavin + ATP = FMN + ADP + H(+) [RHEA:14357]
